Folate transport and metabolism - Tepidibacter aestuarii
KEGG pathway teb04981
Organism: Tepidibacter aestuarii (Prokaryotes > Bacteria > Clostridia > Tepidibacter)
Genes are placed on KEGG's reference pathway by orthology. The organism may not use every step.
Class: Organismal Systems > Digestive system

Genes:
* T8CH_3113: 5-formyltetrahydrofolate cyclo-ligase [K01934; EC 6.3.3.2]
* glyA (T8CH_0871): serine hydroxymethyltransferase (PLP-dependent) [K00600; EC 2.1.2.1]
* glyA (T8CH_1457): serine hydroxymethyltransferase (PLP-dependent) [K00600; EC 2.1.2.1]
* metH (T8CH_0383): 5-methyltetrahydrofolate--homocysteine methyltransferase [K00548; EC 2.1.1.13]
